Mismatch repair - Campylobacter bilis
KEGG pathway cbii03430
Organism: Campylobacter bilis (Prokaryotes > Bacteria > Campylobacterota > Campylobacter)
Projected from a reference pathway through KEGG orthologs, so not all of it need apply to this organism.
Only part of this genome's gene assignments is listed here.
Class: Genetic Information Processing > Replication and repair

[Genes]
ligA (ACEN41_02500): NAD-dependent DNA ligase LigA [K01972; EC 6.5.1.2]
dnaE (ACEN41_03080): DNA polymerase III subunit alpha [K02337; EC 2.7.7.7]
dnaN (ACEN41_07535): DNA polymerase III subunit beta [K02338; EC 2.7.7.7]
ACEN41_04615: single-strand DNA-binding protein [K03111]
xseA (ACEN41_01165): exodeoxyribonuclease VII large subunit [K03601; EC 3.1.11.6]
recJ (ACEN41_07665): single-stranded-DNA-specific exonuclease [K07462; EC 3.1.-.-]
